EMBL GEMs Clostridium acidisoli DSM 12555: Exchange and demand reactions
Organism: Clostridium acidisoli DSM 12555
169 reactions.

Boundary reactions, extracellular space, both ways: (S)-Propane-1,2-diol; D-Glucose; H2O; H+; 2 Hydroxymethyl phenol; 2-Phosphoglycolate; L-Leucine; 3'-AMP; 3'-cmp; 3'-GMP; L-alanine-D-glutamate-meso-2,6-diaminoheptanedioate; 3'-UMP; 4-Aminobenzoate; 4-Hydroxybenzoate; Chloride; 5-Dehydro-D-gluconate; 5-Methylthio-D-ribose; Dextrin; Starch; L-Arabinose; L Arabinitol; Acetoacetate; Acetaldehyde; Acetate; Choline; Phosphate; Riboflavin; Ammonium; Adenine; Agmatine; 2-Oxoglutarate; L-Malate; D-Alanyl-D-alanine; D-Alanine; L-Glutamine; Glycine; L-Serine; L-Arginine; Allantoin; Cys-Gly; Maltose; Maltotriose; N-Acetyl-D-glucosamine(anhydrous)N-Acetylmuramic acid; D Arabinose; Fe3+; Arbutin; L-Lysine; Ornithine; Arsenite; Arsenate; Potassium; L-Proline; Cellobiose; Methanol; Alpha Methyl D glucoside; Beta Methylglucoside; Butyrate (n-C4:0); Benzoate; Calcium; 1,5-Diaminopentane; Citrate; Magnesium; Mn2+; Co2+; Zinc; Succinate; Formate; Oxalate; CO2; Coprogen; Coprogen unloaded (no Fe(III)); Cytosine; Cu2+; Cu+; O2; L-Glutamate; Diacetyl; D-Lactate; D-Serine; D-Galacturonate; Ethanolamine; Ethanol; H2; Fe2+; Enterochelin; Fe-enterobactin; D-Fructose; D-Fructuronate; Fumarate; D-Glucose 1-phosphate; D-Galactose; Galactitol; Reduced glutathione; D-Gluconate; D-Glucuronate; D-Glutamate; Glycerol 3-phosphate; Glycine betaine; Glycerol; Oxidized glutathione; Hydrogen peroxide; Guanine; Hydrogen sulfide; Protoheme; 4-Hydroxyphenylacetate; Hydroquinone; Hypoxanthine; Taurine; Indole 3 acetaldehyde; L-Idonate; L-Isoleucine; Lactose; L-Cysteate; L-Lactate; Maltoheptaose; D-Mannose 1-phosphate; D-Mannose; Two linked disacharide pentapeptide murein units (uncrosslinked, middle of chain); Two disacharide linked murein units, pentapeptide crosslinked tetrapeptide (A2pm->D-ala) (middle of chain); Two disacharide linked murein units, pentapeptide corsslinked tripeptide (A2pm->A2pm) (middle of chain); Three linked disacharide pentapeptide murein units (uncrosslinked, middle of chain); Three disacharide linked murein units (pentapeptide crosslinked tetrapeptide (A2pm->D-ala) tetrapeptide corsslinked tetrapeptide (A2pm->D-ala)) (middle of chain); Two disacharide linked murein units, tetrapeptide corsslinked tetrapeptide (A2pm->D-ala) (middle of chain); Three disacharide linked murein units (tetrapeptide crosslinked tetrapeptide (A2pm->D-ala) & tetrapeptide corsslinked tetrapeptide (A2pm->D-ala)) (middle of chain); Two linked disacharide pentapeptide and tetrapeptide murein units (uncrosslinked, middle of chain); Two linked disacharide tetrapeptide murein units (uncrosslinked, middle of chain); Two linked disacharide tetrapeptide and tripeptide murein units (uncrosslinked, middle of chain); Two linked disacharide pentapeptide and tripeptide murein units (uncrosslinked, middle of chain); Melibiose; L-Methionine; Undecaprenyl-diphospho-N-acetylmuramoyl-(N-acetylglucosamine)-L-ala-D-glu-meso-2,6-diaminopimeloyl-D-ala-D-ala; Undecaprenyl diphosphate; Methanesulfonate; Nicotinate; Nitrite; Nitrate; Nitric oxide; Undecaprenyl diphosphate galactose-rhamnose-mannose-abequose-acetyl; L Ornithine; Propionate (n-C3:0); Putrescine; Pullulan (n=1200 repeat units, alpha-1,4 and alph-1,6 bounds); Pyruvate; Sulfate; L-Tryptophan; L-Valine; Raffinose; Ribitol; Spermidine; D-Ribose.
Boundary reactions, extracellular space, both ways: L-Rhamnose; Salmochelin-S4-Fe-III; Salmochelin-S4; Salicin; D-Sorbitol; Sulfur; Sucrose; Sulfoacetate; Thymine; Toluene; Trehalose; Undecaprenyl phosphate; Uracil; Xanthine; D-Xylose.
Boundary reactions, cytosol, leaves the system: 4-Hydroxy-benzyl alcohol; 5'-deoxyribose; 4-hydroxy-5-methyl-3(2H)-furanone; Siroheme.